pyrimidine deoxyribonucleosides degradation in Globisporangium ultimum
Subsystem of 16bestgem Pythium ultimum, a genome-scale metabolic model of Globisporangium ultimum. It holds 3 reactions and 8 genes.

reaction | equation | compartment | EC | gene rule | PMID
Deoxycytidine aminohydrolase | H+ + H2O + 2'-deoxycytidine => 2'-deoxyuridine + ammonium | cytosol | - | (PYU1_T006354) or (PYU1_T010022) or (PYU1_T000105 and PYU1_T012664 and PYU1_T006353 and PYU1_T006778) | -
deoxyuridine:orthophosphate 2-deoxy-D-ribosyltransferase | 2'-deoxyuridine + phosphate <=> 2-deoxy-α-D-ribose 1-phosphate + uracil | cytosol | - | (PYU1_T011462) or (PYU1_T006356) | -
thymidine phosphorylase | phosphate + thymidine <=> 2-deoxy-α-D-ribose 1-phosphate + thymine | cytosol | - | PYU1_T011462 | -

Genes: PYU1_T006354, PYU1_T010022, PYU1_T000105, PYU1_T012664, PYU1_T006353, PYU1_T006778, PYU1_T011462, PYU1_T006356